One subsystem of EMBL GEMs Actinomyces urinae Marseille P2225, a genome-scale metabolic model of Actinomyces urinae Marseille P2225: 3 reactions and 5 genes.
The model file names no subsystems; reactions are grouped by the subsystem or pathway that their identifiers have in BiGG, VMH, KEGG or MetaCyc, so a group may be only a fragment of its pathway.

1. Fumarate reductase / succinate dehydrogenase (irreversible) (periplasmic, membrane potential dissipating)
   Menaquinone 8 [cytosol] + Succinate [cytosol] + 2 H+ [periplasm] => Fumarate [cytosol] + 2 H+ [cytosol] + Menaquinol 8 [cytosol]
   Genes: WP_034506866.1 and WP_070618073.1 and WP_072342759.1

2. Inositol 2-dehydrogenase, EC 1.1.1.18
   Myo-Inositol + NAD+ => H+ + NADH + 2-Inosose  (cytosol)
   Genes: WP_072342385.1

3. Pyruvate,phosphate dikinase., EC 2.7.9.1
   ATP + Phosphate + Pyruvate => AMP + H+ + Phosphoenolpyruvate + Diphosphate  (cytosol)
   Genes: WP_072343081.1

Genes: WP_034506866.1, WP_070618073.1, WP_072342759.1, WP_072342385.1, WP_072343081.1

Subsystem: Central Metabolism